Pathway: Valine, leucine and isoleucine biosynthesis - Aerococcus urinaehominis
KEGG pathway auh00290
Organism: Aerococcus urinaehominis (Prokaryotes > Bacteria > Bacilli > Aerococcus)
The steps and any description are KEGG's general ones. This genome's genes are matched to them by orthology.
Class: Metabolism > Amino acid metabolism

## Valine/isoleucine biosynthesis, pyruvate => valine / 2-oxobutanoate => isoleucine (module M00019, complete in this genome)
1. Pyruvate => (S)-2-Acetolactate. (S)-2-Acetolactate + CO2 <=> 2 Pyruvate (R00226, EC 2.2.1.6). Catalysed by acetolactate synthase I/II/III large subunit: AWM75_02975; acetolactate synthase I/III small subunit: AWM75_02970.
2. (S)-2-Acetolactate <=> 3-Hydroxy-3-methyl-2-oxobutanoic acid (R05071, EC 1.1.1.86). Catalysed by ketol-acid reductoisomerase: AWM75_02965.
3. 3-Hydroxy-3-methyl-2-oxobutanoic acid <=> (R)-2,3-Dihydroxy-3-methylbutanoate. (R)-2,3-Dihydroxy-3-methylbutanoate + NADP+ <=> 3-Hydroxy-3-methyl-2-oxobutanoic acid + NADPH + H+ (R04440, EC 1.1.1.86). Catalysed by ketol-acid reductoisomerase: AWM75_02965.
  Alternative to steps 2-3: (S)-2-Acetolactate => (R)-2,3-Dihydroxy-3-methylbutanoate. (R)-2,3-Dihydroxy-3-methylbutanoate + NADP+ <=> (S)-2-Acetolactate + NADPH + H+ (R04439, EC 1.1.1.86). Catalysed by ketol-acid reductoisomerase: AWM75_02965.
4. (R)-2,3-Dihydroxy-3-methylbutanoate => 3-Methyl-2-oxobutanoic acid. (R)-2,3-Dihydroxy-3-methylbutanoate <=> 3-Methyl-2-oxobutanoic acid + H2O (R04441, EC 4.2.1.9). Catalysed by dihydroxy-acid dehydratase: AWM75_04505.
5. 3-Methyl-2-oxobutanoic acid => L-Valine. L-Valine + 2-Oxoglutarate <=> 3-Methyl-2-oxobutanoic acid + L-Glutamate (R01214, EC 2.6.1.42). Catalysed by branched-chain amino acid aminotransferase: AWM75_04515.
6. New starting compound: 2-Oxobutanoate => (S)-2-Aceto-2-hydroxybutanoate. Pyruvate + 2-Oxobutanoate <=> (S)-2-Aceto-2-hydroxybutanoate + CO2 (R08648, EC 2.2.1.6). Catalysed by acetolactate synthase I/II/III large subunit: AWM75_02975; acetolactate synthase I/III small subunit: AWM75_02970.
7. (S)-2-Aceto-2-hydroxybutanoate <=> (R)-3-Hydroxy-3-methyl-2-oxopentanoate (R05069, EC 1.1.1.86). Catalysed by ketol-acid reductoisomerase: AWM75_02965.
8. (R)-3-Hydroxy-3-methyl-2-oxopentanoate <=> (R)-2,3-Dihydroxy-3-methylpentanoate. (R)-2,3-Dihydroxy-3-methylpentanoate + NADP+ <=> (R)-3-Hydroxy-3-methyl-2-oxopentanoate + NADPH + H+ (R05068, EC 1.1.1.86). Catalysed by ketol-acid reductoisomerase: AWM75_02965.
9. (R)-2,3-Dihydroxy-3-methylpentanoate => (S)-3-Methyl-2-oxopentanoic acid. (R)-2,3-Dihydroxy-3-methylpentanoate <=> (S)-3-Methyl-2-oxopentanoic acid + H2O (R05070, EC 4.2.1.9). Catalysed by dihydroxy-acid dehydratase: AWM75_04505.
10. (S)-3-Methyl-2-oxopentanoic acid => L-Isoleucine. L-Isoleucine + 2-Oxoglutarate <=> (S)-3-Methyl-2-oxopentanoic acid + L-Glutamate (R02199, EC 2.6.1.42). Catalysed by branched-chain amino acid aminotransferase: AWM75_04515.

## Leucine biosynthesis, 2-oxoisovalerate => 2-oxoisocaproate (module M00432, complete in this genome)
1. 3-Methyl-2-oxobutanoic acid + Acetyl-CoA => alpha-Isopropylmalate. alpha-Isopropylmalate + CoA <=> Acetyl-CoA + 3-Methyl-2-oxobutanoic acid + H2O (R01213, EC 2.3.3.13). Catalysed by 2-isopropylmalate synthase: AWM75_01670.
2. alpha-Isopropylmalate <=> (2R,3S)-3-Isopropylmalate. alpha-Isopropylmalate <=> 2-Isopropylmaleate + H2O (R03968, EC 4.2.1.33). Catalysed by 3-isopropylmalate/(R)-2-methylmalate dehydratase large subunit: AWM75_01650; 3-isopropylmalate/(R)-2-methylmalate dehydratase small subunit: AWM75_01655. Then: (2R,3S)-3-Isopropylmalate <=> 2-Isopropylmaleate + H2O (R04001, EC 4.2.1.33). Catalysed by 3-isopropylmalate/(R)-2-methylmalate dehydratase large subunit: AWM75_01650; 3-isopropylmalate/(R)-2-methylmalate dehydratase small subunit: AWM75_01655.
3. (2R,3S)-3-Isopropylmalate => 4-Methyl-2-oxopentanoate. (2R,3S)-3-Isopropylmalate + NAD+ <=> (2S)-2-Isopropyl-3-oxosuccinate + NADH + H+ (R04426, EC 1.1.1.85). Catalysed by 3-isopropylmalate dehydrogenase: AWM75_01665. Then: 4-Methyl-2-oxopentanoate + CO2 <=> (2S)-2-Isopropyl-3-oxosuccinate (R01652). Non-enzymatic.

## Isoleucine biosynthesis, pyruvate => 2-oxobutanoate (module M00535, partly present)
1. Pyruvate => (R)-2-Methylmalate. Reaction R07399. No gene is listed for this step.
2. (R)-2-Methylmalate => 2-Methylmaleate. (R)-2-Methylmalate <=> 2-Methylmaleate + H2O (R03896, EC 4.2.1.35). Catalysed by 3-isopropylmalate/(R)-2-methylmalate dehydratase large subunit: AWM75_01650; 3-isopropylmalate/(R)-2-methylmalate dehydratase small subunit: AWM75_01655.
3. 2-Methylmaleate => D-erythro-3-Methylmalate. 2-Methylmaleate + H2O <=> D-erythro-3-Methylmalate (R03898, EC 4.2.1.35). Catalysed by 3-isopropylmalate/(R)-2-methylmalate dehydratase large subunit: AWM75_01650; 3-isopropylmalate/(R)-2-methylmalate dehydratase small subunit: AWM75_01655.
4. D-erythro-3-Methylmalate => 2-Oxobutanoate. 2-Oxobutanoate + CO2 + NADH + H+ <=> D-erythro-3-Methylmalate + NAD+ (R00994, EC 1.1.1.85). Catalysed by 3-isopropylmalate dehydrogenase: AWM75_01665.

## Further reactions
  L-Threonine => 2-Oxobutanoate. L-Threonine <=> 2-Oxobutanoate + Ammonia (R00996, EC 4.3.1.19). Catalysed by threonine dehydratase: AWM75_02960.
  L-Leucine <=> 4-Methyl-2-oxopentanoate. L-Leucine + 2-Oxoglutarate <=> 4-Methyl-2-oxopentanoate + L-Glutamate (R01090, EC 2.6.1.42). Catalysed by branched-chain amino acid aminotransferase: AWM75_04515.

## Modules complete in this genome
  Valine/isoleucine biosynthesis, pyruvate => valine / 2-oxobutanoate => isoleucine (M00019)
  Isoleucine biosynthesis, threonine => 2-oxobutanoate => isoleucine (M00570)
  Leucine biosynthesis, 2-oxoisovalerate => 2-oxoisocaproate (M00432)
